A KEGG organism pathway
Organism: Protaetiibacter intestinalis (Prokaryotes > Bacteria > Actinomycetota > Protaetiibacter)
Projected from a reference pathway through KEGG orthologs, so not all of it need apply to this organism.

## Reactions
* Cephalosporin C => Deacetylcephalosporin C. Cephalosporin C + H2O <=> Deacetylcephalosporin C + Acetate (R03062, EC 3.1.1.41). Catalysed by cephalosporin-C deacetylase: D7I47_01755.
* Penicillin => Penicilloic acid. Penicillin + H2O <=> Penicilloic acid (R06363, EC 3.5.2.6). Catalysed by beta-lactamase class A: D7I47_06240.

This pathway is Penicillin and cephalosporin biosynthesis - Protaetiibacter intestinalis.
KEGG pathway lyd00311
Class: Metabolism > Biosynthesis of other secondary metabolites
